Menaquinone biosynthesis in Chryseobacterium lacus

Class: Quinol/quinone metabolism. Proteins placed by automatic annotation (unreviewed entries).

Sub-pathway: menaquinol from 1,4-dihydroxy-2-naphthoate
Step 1 of 2: 1,4-dihydroxy-2-naphthoate polyprenyltransferase (EC 2.5.1.74). Genes: menA (DQ356_07975, A0A368MWZ2)
  an all-trans-polyprenyl diphosphate + 1,4-dihydroxy-2-naphthoate + H(+) = a 2-demethylmenaquinol + CO2 + diphosphate [RHEA:26478]
Step 2 of 2: demethylmenaquinone methyltransferase (EC 2.1.1.163). Genes: menG (DQ356_07715, A0A368MZ69)
  a 2-demethylmenaquinol + S-adenosyl-L-methionine = a menaquinol + S-adenosyl-L-homocysteine + H(+) [RHEA:42640]

Not placed at a step:
Member: 2-succinyl-5-enolpyruvyl-6-hydroxy-3-cyclohexene-1-carboxylic-acid synthase (EC 2.2.1.9). Genes: menD (DQ356_04255, A0A368MYR3)
  isochorismate + 2-oxoglutarate + H(+) = 5-enolpyruvoyl-6-hydroxy-2-succinyl-cyclohex-3-ene-1-carboxylate + CO2 [RHEA:25593]
Member: 1,4-dihydroxy-2-naphthoyl-CoA synthase (EC 4.1.3.36). Genes: menB (DQ356_07960, A0A368N0G6)
  2-succinylbenzoyl-CoA + H(+) = 1,4-dihydroxy-2-naphthoyl-CoA + H2O [RHEA:26562]
